Pathway: Bacterial secretion system - Brucella pinnipedialis B2/94
KEGG pathway bpp03070
Organism: Brucella pinnipedialis B2/94 (Prokaryotes > Bacteria > Alphaproteobacteria > Brucella)
The steps and any description are KEGG's general ones. This genome's genes are matched to them by orthology.
Class: Environmental Information Processing > Membrane transport

Genes:
- BPI_I984: type I secretion outer membrane protein, TolC family [K12340]
- BPI_I1377: bifunctional preprotein translocase, subunit SecD/SecF [K12257]
- BPI_I930: SecD/SecF family protein-export membrane protein [K12257]
- secE (BPI_I1296): preprotein translocase, subunit SecE [K03073]
- secG (BPI_I1184): preprotein translocase, subunit SecG [K03075]
- secY (BPI_I1261): preprotein translocase, subunit SecY [K03076]
- BPI_I929: preprotein translocase, YajC subunit [K03210]
- BPI_II1079: putative inner membrane protein translocase subunit YidC [K03217]
- secA (BPI_I2004): preprotein translocase, subunit SecA [K03070; EC 7.4.2.8]
- ftsY (BPI_I1993): signal recognition particle-docking protein FtsY [K03110]
- secB (BPI_I2130): preprotein translocase, subunit SecB [K03071]
- ffh (BPI_I1882): signal recognition particle protein [K03106; EC 3.6.5.4]
- tatA (BPI_I918): twin arginine translocase protein A [K03116]
- tatB (BPI_I919): sec-independent translocase protein TatB [K03117]
- tatC-1 (BPI_I920): sec-independent translocase protein TatC [K03118]
- virB1 (BPI_II71): type IV secretion system protein VirB1 [K03194]
- virB2 (BPI_II70): type IV secretion system protein VirB2 [K03197]
- virB3 (BPI_II69): type IV secretion system protein VirB3 [K03198]
- virB5 (BPI_II67): type IV secretion system protein VirB5 [K03200]
- virB7 (BPI_II65): type IV secretion system protein VirB7 [K03202]
- virB9 (BPI_II63): type IV secretion system protein VirB9 [K03204]
- virB6 (BPI_II66): type IV secretion system protein VirB6 [K03201]
- virB8 (BPI_II64): type IV secretion system protein VirB8 [K03203]
- virB10 (BPI_II62): type IV secretion system protein VirB10 [K03195]
- virB4 (BPI_II68): type IV secretion system protein VirB4 [K03199; EC 7.4.2.8]
- virB11 (BPI_II61): type IV secretion system protein VirB11 [K03196; EC 7.4.2.8]
